Pathway: Other types of O-glycan biosynthesis - Streptomyces violascens
KEGG pathway svio00514
Organism: Streptomyces violascens (Prokaryotes > Bacteria > Actinomycetota > Streptomyces)
The steps and any description are KEGG's general ones. This genome's genes are matched to them by orthology.
Class: Metabolism > Glycan biosynthesis and metabolism

O-linked glycosylation is the attachment of monosaccharides to the hydroxyl groups of amino acids, mostly serine and threonine, and is found in eukaryotes, archaea and bacteria. O-glycans exhibit diverse types of modifications where the innermost monosaccharide is N-acetylgalactosamine (map00512), mannose in mammals (map00515), and others (this map) including N-acetylglucosamine, fucose, glucose, galactose, mannose in yeast and arabinose in plants.

[Reactions]
- Dolichyl phosphate D-mannose + [Protein]-L-serine <=> Dolichyl phosphate + G13027 (R07620, EC 2.4.1.109). Catalysed by dolichyl-phosphate-mannose-protein mannosyltransferase: HWN34_11150.
